One subsystem of 2763654.3 (emmamglass/ProbioticsAndWomensHealth), a genome-scale metabolic model of Luoshenia tenuis: 37 reactions and 16 genes.
The model file names no subsystems; reactions are grouped by the subsystem or pathway that their identifiers have in BiGG, VMH, KEGG or MetaCyc, so a group may be only a fragment of its pathway.
Gene identifiers with a prefix, such as fpr:FP2_08050, appear to be sequence matches in KEGG and can belong to other species.

reaction | equation | compartment | EC | gene rule | PMID
Fatty-Acyl-Acp Hydrolase (N-C8:0) | Octanoyl-ACP + H2O <-> octanoate + ACP + H+ | cytosol | 3.1.2.-, 3.1.2.14 | fpr:FP2_08050 | -
Fatty-Acyl-Acp Hydrolase (N-C10:0) | Decanoyl-ACP + H2O <-> Decanoate + H+ + ACP | cytosol | 3.1.2.-, 3.1.2.14 | fpr:FP2_08050 | -
3.1.2.21-RXN | Dodecanoyl-ACP + H2O <-> ddca + H+ + ACP | cytosol | 3.1.2.14, 3.1.2.21 | fpr:FP2_08050 | -
FabD | H+ + Malonyl-CoA + ACP <-> Malonyl-acyl-carrierprotein- + CoA | cytosol | 2.3.1.39, 2.3.1.85, 2.3.1.86 | ruk:A4V00_08735 | -
3-oxo-hexanoyl-[acyl-carrier protein] synthase | Butyryl-ACP + Malonyl-acyl-carrierprotein- <-> 3-Oxohexanoyl-[acp] + CO2 + ACP | cytosol | 2.3.1.179, 2.3.1.180, 2.3.1.41 | capr:EQM14_05955 | -
3-Hydroxyhexanoyl-[Acyl-Carrier Protein] Reductase | NADP + D-3-Hydroxyhexanoyl-[acp] <-> NADPH + 3-Oxohexanoyl-[acp] | cytosol | 1.1.1.100, 2.3.1.85, 2.3.1.86 | rbp:B6259_05565 or ccel:CCDG5_0931 | -
3-oxoacyl-[acyl-carrier-protein] synthase | Myristoyl-ACP + Malonyl-acyl-carrierprotein- <-> 3-oxohexadecanoyl-acp + CO2 + ACP | cytosol | 2.3.1.179, 2.3.1.180, 2.3.1.41 | capr:EQM14_05955 | -
(3R)-3-Hydroxypalmitoyl-[acyl-carrier-protein]:NADP+ oxidoreductase | NADP + 2 H+ + R-3-hydroxypalmitoyl-acyl-carrierprotein- <-> NADPH + 3-oxohexadecanoyl-acp | cytosol | 1.1.1.100, 2.3.1.85, 2.3.1.86 | rbp:B6259_05565 or ccel:CCDG5_0931 | -
3-oxo-decanoyl-[acyl-carrier protein] synthase | Octanoyl-ACP + Malonyl-acyl-carrierprotein- <-> 3-oxodecanoyl-acp + CO2 + ACP | cytosol | 2.3.1.179, 2.3.1.180, 2.3.1.41 | capr:EQM14_05955 | -
(3R)-3-Hydroxydecanoyl-[acyl-carrier-protein]:NADP+ oxidoreductase | NADP + (R)-3-Hydroxydecanoyl-[acyl-carrier protein] <-> NADPH + H+ + 3-oxodecanoyl-acp | cytosol | 1.1.1.100, 2.3.1.85, 2.3.1.86 | rbp:B6259_05565 or ccel:CCDG5_0931 | -
Beta-Ketoacyl-Acp Synthetase | Dodecanoyl-ACP + Malonyl-acyl-carrierprotein- <-> 3-oxotetradecanoyl-acp + CO2 + ACP | cytosol | 2.3.1.179, 2.3.1.180, 2.3.1.41 | capr:EQM14_05955 | -
3-Oxo-Meristoyl-[Acyl-Carrier Protein] Reductase | NADP + HMA <-> NADPH + 3-oxotetradecanoyl-acp | cytosol | 1.1.1.100, 2.3.1.85, 2.3.1.86 | rbp:B6259_05565 or ccel:CCDG5_0931 | -
3-oxo-octanoyl-[acyl-carrier protein] synthase | H+ + Hexanoyl-ACP + Malonyl-acyl-carrierprotein- <-> 3-oxooctanoyl-acp + CO2 + ACP | cytosol | 2.3.1.179, 2.3.1.180, 2.3.1.41 | capr:EQM14_05955 | -
(3R)-3-Hydroxyoctanoyl-[acyl-carrier-protein]:NADP+ oxidoreductase | NADP + (R)-3-Hydroxyoctanoyl-[acyl-carrier protein] <-> NADPH + H+ + 3-oxooctanoyl-acp | cytosol | 1.1.1.100, 2.3.1.85, 2.3.1.86 | rbp:B6259_05565 or ccel:CCDG5_0931 | -
Acetoacetyl-[Acyl-Carrier Protein] Synthase | Acetyl-ACP + Malonyl-acyl-carrierprotein- <-> Acetoacetyl-ACP + CO2 + ACP | cytosol | 2.3.1.179, 2.3.1.180, 2.3.1.41 | capr:EQM14_05955 | -
(3R)-3-Hydroxybutanoyl-[acyl-carrier protein]:NADP+ oxidoreductase | NADP + (R)-3-Hydroxybutanoyl-[acyl-carrier protein] <-> NADPH + Acetoacetyl-ACP | cytosol | 1.1.1.100, 2.3.1.85, 2.3.1.86 | rbp:B6259_05565 or ccel:CCDG5_0931 | -
3-oxo-dodecanoyl-[acyl-carrier protein] synthase | Decanoyl-ACP + Malonyl-acyl-carrierprotein- <-> 3-oxododecanoyl-acp + CO2 + ACP | cytosol | 2.3.1.179, 2.3.1.180, 2.3.1.41 | capr:EQM14_05955 | -
3-Oxo-Dodecanoyl-[Acyl-Carrier Protein] Reductase | NADP + D-3-Hydroxydodecanoyl-[acp] <-> NADPH + 3-oxododecanoyl-acp | cytosol | 1.1.1.100, 2.3.1.85, 2.3.1.86 | rbp:B6259_05565 or ccel:CCDG5_0931 | -
3-Oxoacyl-[Acyl-Carrier-Protein] Synthase Homolog | H+ + hexadecanoyl-acp + Malonyl-acyl-carrierprotein- <-> 3-Oxostearoyl-[acp] + CO2 + ACP | cytosol | 2.3.1.-, 2.3.1.179, 2.3.1.41 | capr:EQM14_05955 | -
Oleoyl-[Acyl-Carrier-Protein] Hydrolase | H2O + hexadecanoyl-acp <-> Palmitate + ACP | cytosol | 2.3.1.85, 3.1.2.14 | - | -
Acyl-Coenzyme A Ligase | Palmitate + ATP + CoA -> PPi + AMP + H+ + Palmitoyl-CoA | cytosol | 6.2.1.3 | bgm:CAL15_20670 or bli:BL01325 or bpro:PMF13cell1_04210 | -
acetyl-CoA:[acyl-carrier-protein] S-acetyltransferase | Acetyl-CoA + ACP <-> CoA + Acetyl-ACP | cytosol | 2.3.1.179, 2.3.1.180, 2.3.1.38 | - | -
2enoyl-acp reductase (c4:0) | Butyryl-ACP + NAD <-> But-2-enoyl-[acyl-carrier protein] + NADH + 2 H+ | cytosol | 1.3.1.9, 2.3.1.86 | capr:EQM14_05935 or lrh:LGG_02118 | -
Crotonoyl-[Acyl-Carrier-Protein] Hydratase | (R)-3-Hydroxybutanoyl-[acyl-carrier protein] <-> H2O + But-2-enoyl-[acyl-carrier protein] | cytosol | 4.2.1.58 | rbp:B6259_05550 | -
C-acyltransferase(decarboxylating, oxoacyl- and enoyl-reducing) | Myristoyl-ACP + NAD <-> (2E)-Tetradecenoyl-[acp] + NADH + 2 H+ | cytosol | 1.3.1.9, 2.3.1.86 | capr:EQM14_05935 or lrh:LGG_02118 | -
Fatty-Acid Synthase | HMA <-> H2O + (2E)-Tetradecenoyl-[acp] | cytosol | 2.3.1.85, 2.3.1.86, 4.2.1.59 | rbp:B6259_05550 | -
Trans Dodec-2-Enoyl-[Acp] Reductase | NAD + Dodecanoyl-ACP <-> (2E)-Dodecenoyl-[acp] + NADH + 2 H+ | cytosol | 1.3.1.9, 2.3.1.86 | capr:EQM14_05935 or lrh:LGG_02118 | -
Fatty-Acid Synthase | D-3-Hydroxydodecanoyl-[acp] <-> H2O + (2E)-Dodecenoyl-[acp] | cytosol | 2.3.1.85, 2.3.1.86, 4.2.1.58 | rbp:B6259_05550 | -
2enoyl-acp reductase (c16:0) | hexadecanoyl-acp + NAD <-> (2E)-Hexadecenoyl-[acp] + NADH + H+ | cytosol | 1.3.1.9, 2.3.1.86 | capr:EQM14_05935 or lrh:LGG_02118 | -
Fatty-Acid Synthase | R-3-hydroxypalmitoyl-acyl-carrierprotein- + 2 H+ <-> H2O + (2E)-Hexadecenoyl-[acp] | cytosol | 2.3.1.85, 2.3.1.86, 4.2.1.61 | rbp:B6259_05550 | -
Trans Oct-2-Enoyl-[Acp] Reductase | NAD + Octanoyl-ACP <-> (2E)-Octenoyl-[acp] + NADH + H+ | cytosol | 1.3.1.9, 2.3.1.86 | capr:EQM14_05935 or lrh:LGG_02118 | -
Fatty-Acid Synthase | (R)-3-Hydroxyoctanoyl-[acyl-carrier protein] <-> H2O + (2E)-Octenoyl-[acp] | cytosol | 2.3.1.85, 2.3.1.86, 4.2.1.58 | rbp:B6259_05550 | -
2enoyl-acp reductase (c10:0) | NAD + Decanoyl-ACP <-> (2E)-Decenoyl-[acp] + NADH + 2 H+ | cytosol | 1.3.1.9, 2.3.1.86 | capr:EQM14_05935 or lrh:LGG_02118 | -
Fatty-Acid Synthase | (R)-3-Hydroxydecanoyl-[acyl-carrier protein] <-> H2O + H+ + (2E)-Decenoyl-[acp] | cytosol | 2.3.1.85, 2.3.1.86, 4.2.1.58 | rbp:B6259_05550 | -
Trans Hex-2-Enoyl-[Acp]-Reductase | Hexanoyl-ACP + NAD <-> (2E)-Hexenoyl-[acp] + NADH + H+ | cytosol | 1.3.1.9, 2.3.1.86 | capr:EQM14_05935 or lrh:LGG_02118 | -
Fatty-Acid Synthase | D-3-Hydroxyhexanoyl-[acp] <-> H2O + (2E)-Hexenoyl-[acp] | cytosol | 2.3.1.85, 2.3.1.86, 4.2.1.58 | rbp:B6259_05550 | -
ACCOACr | H2CO3 + ATP + Acetyl-CoA -> ADP + Phosphate + H+ + Malonyl-CoA | cytosol | 6.4.1.2 | ruk:A4V00_08770 or ruj:E5Z56_07405 or capr:EQM14_05960 or naj:B1756_00350 or rbp:B6259_05545 | -

Subsystem: Fatty acid biosynthesis